Organism: Tripterygium wilfordii
Source: MapMan bin assignment (PLAZA 5.0)

Bridging factor (2):
TWI59G0755, TWI23G0469

Retrotranslocase (5):
TWI32G1300, TWI38G1130, TWI38G2291, TWI63G1483, TWI63G1639

MapMan bin: Protein homeostasis > ubiquitin-proteasome system > membrane-associated protein degradation > ER-associated protein degradation (ERAD) > substrate extraction
Identifier: 19.2.4.2.2
Parent bin: Protein homeostasis > ubiquitin-proteasome system > membrane-associated protein degradation > ER-associated protein degradation (ERAD)
Child terms with annotated genes: Protein homeostasis > ubiquitin-proteasome system > membrane-associated protein degradation > ER-associated protein degradation (ERAD) > substrate extraction > substrate-to-CDC48 bridging factor (PUX1) (2); Protein homeostasis > ubiquitin-proteasome system > membrane-associated protein degradation > ER-associated protein degradation (ERAD) > substrate extraction > membrane protein retrotranslocase (DFM1) (5)
